L-histidine biosynthesis in Paenibacillus lentus

Class: Amino-acid biosynthesis. Proteins placed by automatic annotation (unreviewed entries).

Sub-pathway: L-histidine from 5-phospho-alpha-D-ribose 1-diphosphate
Step 1 of 9: ATP phosphoribosyltransferase (EC 2.4.2.17). Genes: hisG (EIM92_03885, A0A3Q8S9F5)
  1-(5-phospho-beta-D-ribosyl)-ATP + diphosphate = 5-phospho-alpha-D-ribose 1-diphosphate + ATP [RHEA:18473]
Step 3 of 9: phosphoribosyl-AMP cyclohydrolase (EC 3.5.4.19); phosphoribosyl-ATP diphosphatase (EC 3.6.1.31). Genes: hisI (EIM92_03855, A0A3S8RRG9)
  1-(5-phospho-beta-D-ribosyl)-5'-AMP + H2O = 1-(5-phospho-beta-D-ribosyl)-5-[(5-phospho-beta-D-ribosylamino)methylideneamino]imidazole-4-carboxamide [RHEA:20049]
  1-(5-phospho-beta-D-ribosyl)-ATP + H2O = 1-(5-phospho-beta-D-ribosyl)-5'-AMP + diphosphate + H(+) [RHEA:22828]
Step 4 of 9: 1-(5-phosphoribosyl)-5-[(5-phosphoribosylamino)methylideneamino]imidazole-4-carboxamide isomerase (EC 5.3.1.16). Genes: hisA (EIM92_03865, A0A3S8RRG5)
  1-(5-phospho-beta-D-ribosyl)-5-[(5-phospho-beta-D-ribosylamino)methylideneamino]imidazole-4-carboxamide = 5-[(5-phospho-1-deoxy-D-ribulos-1-ylimino)methylamino]-1-(5-phospho-beta-D-ribosyl)imidazole-4-carboxamide [RHEA:15469]
Step 5 of 9: imidazole glycerol-phosphate synthase (EC 4.3.2.10). Genes: hisF (EIM92_03860, A0A3Q8S9C1)
  5-[(5-phospho-1-deoxy-D-ribulos-1-ylimino)methylamino]-1-(5-phospho-beta-D-ribosyl)imidazole-4-carboxamide + L-glutamine = D-erythro-1-(imidazol-4-yl)glycerol 3-phosphate + 5-amino-1-(5-phospho-beta-D-ribosyl)imidazole-4-carboxamide + L-glutamate + H(+) [RHEA:24793]
Step 5 of 9: imidazole glycerol-phosphate synthase (EC 4.3.2.10); glutaminase (EC 3.5.1.2). Genes: hisH (EIM92_03870, A0A3S8RR79)
  5-[(5-phospho-1-deoxy-D-ribulos-1-ylimino)methylamino]-1-(5-phospho-beta-D-ribosyl)imidazole-4-carboxamide + L-glutamine = D-erythro-1-(imidazol-4-yl)glycerol 3-phosphate + 5-amino-1-(5-phospho-beta-D-ribosyl)imidazole-4-carboxamide + L-glutamate + H(+) [RHEA:24793]
  L-glutamine + H2O = L-glutamate + NH4(+) [RHEA:15889]
Step 6 of 9: imidazoleglycerol-phosphate dehydratase (EC 4.2.1.19). Genes: hisB (EIM92_03875, A0A3S8RR77)
  D-erythro-1-(imidazol-4-yl)glycerol 3-phosphate = 3-(imidazol-4-yl)-2-oxopropyl phosphate + H2O [RHEA:11040]
Step 7 of 9: histidinol-phosphate transaminase (EC 2.6.1.9). Genes: hisC (EIM92_14300, A0A3Q8SC44)
  L-histidinol phosphate + 2-oxoglutarate = 3-(imidazol-4-yl)-2-oxopropyl phosphate + L-glutamate [RHEA:23744]
Step 8 of 9: histidinol-phosphatase (EC 3.1.3.15). Genes: hisJ (EIM92_03850, A0A3Q8S3U1), EIM92_21255 (A0A3S8RZQ9)
  L-histidinol phosphate + H2O = L-histidinol + phosphate [RHEA:14465]
Step 9 of 9: histidinol dehydrogenase (EC 1.1.1.23). Genes: hisD (EIM92_03880, A0A3S8RR69)
  L-histidinol + 2 NAD(+) + H2O = L-histidine + 2 NADH + 3 H(+) [RHEA:20641]

Not placed at a step:
Other members. Genes: hisZ (EIM92_03890, A0A3Q8S9C8)
